Malonyl-CoA biosynthesis in Dictyobacter vulcani

Class: Lipid metabolism. Proteins placed by automatic annotation (unreviewed entries).

Sub-pathway: malonyl-CoA from acetyl-CoA
Step 1 of 1: biotin carboxylase (EC 6.3.4.14). Genes: accC_2 (KDW_18210, A0A5J4KNE9)
  N(6)-biotinyl-L-lysyl-[protein] + hydrogencarbonate + ATP = N(6)-carboxybiotinyl-L-lysyl-[protein] + ADP + phosphate + H(+) [RHEA:13501]
Step 1 of 1: acetyl-CoA carboxytransferase (EC 2.1.3.15). Genes: accD (KDW_05900, A0A5J4KCG2), accA (KDW_05910, A0A5J4KJT2)
  N(6)-carboxybiotinyl-L-lysyl-[protein] + acetyl-CoA = N(6)-biotinyl-L-lysyl-[protein] + malonyl-CoA [RHEA:54728]
